Pathway: Terpenoid backbone biosynthesis - Winogradskyella sp. PG-2
KEGG pathway win00900
Organism: Winogradskyella sp. PG-2 (Prokaryotes > Bacteria > Bacteroidota > Winogradskyella)
Projected from a reference pathway through KEGG orthologs, so not all of it need apply to this organism.
Class: Metabolism > Metabolism of terpenoids and polyketides

## C10-C20 isoprenoid biosynthesis, bacteria (module M00364, complete in this genome)
Step 1: Dimethylallyl diphosphate + Isopentenyl diphosphate => Geranyl diphosphate. Dimethylallyl diphosphate + Isopentenyl diphosphate <=> Diphosphate + Geranyl diphosphate (R01658, EC 2.5.1.1). Catalysed by geranylgeranyl diphosphate synthase, type II: WPG_0996.
Step 2: Geranyl diphosphate + Isopentenyl diphosphate => trans,trans-Farnesyl diphosphate. Geranyl diphosphate + Isopentenyl diphosphate <=> Diphosphate + trans,trans-Farnesyl diphosphate (R02003, EC 2.5.1.10). Catalysed by geranylgeranyl diphosphate synthase, type II: WPG_0996.
Step 3: trans,trans-Farnesyl diphosphate + Isopentenyl diphosphate => Geranylgeranyl diphosphate. trans,trans-Farnesyl diphosphate + Isopentenyl diphosphate <=> Diphosphate + Geranylgeranyl diphosphate (R02061, EC 2.5.1.29). Catalysed by geranylgeranyl diphosphate synthase, type II: WPG_0996.

## C5 isoprenoid biosynthesis, mevalonate pathway (module M00095, partly present)
Step 1: Acetyl-CoA <=> Acetoacetyl-CoA. 2 Acetyl-CoA <=> CoA + Acetoacetyl-CoA (R00238, EC 2.3.1.9). Catalysed by acetyl-CoA C-acetyltransferase: WPG_3316.
Step 2: Acetoacetyl-CoA + Acetyl-CoA => (S)-3-Hydroxy-3-methylglutaryl-CoA. Reaction R01978. No gene is listed for this step.
Step 3: (S)-3-Hydroxy-3-methylglutaryl-CoA => (R)-Mevalonate. Reaction R02082. No gene is listed for this step.
Step 4: (R)-Mevalonate => (R)-5-Phosphomevalonate. ATP + (R)-Mevalonate <=> ADP + (R)-5-Phosphomevalonate (R02245, EC 2.7.1.36). Catalysed by mevalonate kinase: WPG_1792.
Step 5: (R)-5-Phosphomevalonate => (R)-5-Diphosphomevalonate. Reaction R03245. No gene is listed for this step.
Step 6: (R)-5-Diphosphomevalonate => Isopentenyl diphosphate. ATP + (R)-5-Diphosphomevalonate <=> ADP + Orthophosphate + Isopentenyl diphosphate + CO2 (R01121, EC 4.1.1.33). Catalysed by diphosphomevalonate decarboxylase: WPG_1791.
Step 7: Isopentenyl diphosphate <=> Dimethylallyl diphosphate (R01123, EC 5.3.3.2). Catalysed by isopentenyl-diphosphate Delta-isomerase: WPG_2455.

## Further reactions
(S)-3-Hydroxy-3-methylglutaryl-CoA <=> (R)-Mevalonate. (R)-Mevalonate + CoA + 2 NAD+ <=> (S)-3-Hydroxy-3-methylglutaryl-CoA + 2 NADH + 2 H+ (R02081, EC 1.1.1.88). Catalysed by hydroxymethylglutaryl-CoA reductase: WPG_1915.
D-Glyceraldehyde 3-phosphate + Pyruvate <=> 1-Deoxy-D-xylulose 5-phosphate. Pyruvate + D-Glyceraldehyde 3-phosphate <=> 1-Deoxy-D-xylulose 5-phosphate + CO2 (R05636, EC 2.2.1.7). Catalysed by 1-deoxy-D-xylulose-5-phosphate synthase: WPG_1011.
trans,trans-Farnesyl diphosphate => di-trans,poly-cis-Undecaprenyl diphosphate. trans,trans-Farnesyl diphosphate + 8 Isopentenyl diphosphate <=> di-trans,poly-cis-Undecaprenyl diphosphate + 8 Diphosphate (R06447, EC 2.5.1.31). Catalysed by undecaprenyl diphosphate synthase: WPG_0856.
trans,trans-Farnesyl diphosphate => all-trans-Octaprenyl diphosphate. trans,trans-Farnesyl diphosphate + 5 Isopentenyl diphosphate <=> all-trans-Octaprenyl diphosphate + 5 Diphosphate (R09248, EC 2.5.1.90). Catalysed by octaprenyl-diphosphate synthase: WPG_0704.
S-Farnesyl protein => Protein C-terminal S-farnesyl-L-cysteine. S-Farnesyl protein + H2O <=> Protein C-terminal S-farnesyl-L-cysteine + Peptide (R09845, EC 3.4.24.84). Catalysed by STE24 endopeptidase: WPG_0263.

## Modules complete in this genome
C10-C20 isoprenoid biosynthesis, bacteria (M00364)
